Organism: Elaeis guineensis
Source: MapMan bin assignment (PLAZA 5.0)

Genes assigned to this bin (1):
- p5.00_sc00287_p0011

MapMan bin: Protein translocation > mitochondrion > inner mitochondrion membrane TIM22 insertion system > component Tim22
Identifier: 23.2.4.1
Parent bin: Protein translocation > mitochondrion > inner mitochondrion membrane TIM22 insertion system
